Organism: Amblyomma cajennense. Proteins placed by automatic annotation (unreviewed entries).

Other members. Genes: A0A023FCA3

Pathway: 3',5'-cyclic AMP degradation (purine metabolism) in Amblyomma cajennense.
